Chlorophyll a biosynthesis I

Organism: Setaria viridis
Source: Plant Reactome R-SVI-1119412

Inferred computationally, by protein orthology, from the curated rice pathway; names of forms and residue numbers follow that pathway's proteins.

Part of: Cofactor biosyntheses

Steps:

Reaction 1: chlorophyllide a+phytyl-PP->chlorophyll a+diphosphate
Reaction: chlorophyllide a + phytyl-PP => chlorophyll a + PPi
Location: plastid stroma
Catalysed by: LOC117856956, chlorophyll synthetase activity (EC 2.5.1.62)
Where:
  phytyl-PP = (E)-3,7,11,15-tetramethylhexadec-2-en-1-yl diphosphate

Participating genes (1): LOC117856956